Organism: Hydromonas duriensis. Proteins placed by automatic annotation (unreviewed entries).

Sub-pathway: protein N(6)-(lipoyl)lysine from octanoyl-[acyl-carrier-protein]
Step 1 of 2: lipoyl(octanoyl) transferase (EC 2.3.1.181). Genes: lipB (DFR44_10533, A0A4R6Y9M1)
  octanoyl-[ACP] + L-lysyl-[protein] = N(6)-octanoyl-L-lysyl-[protein] + holo-[ACP] + H(+) [RHEA:17665]
Step 2 of 2: lipoyl synthase (EC 2.8.1.8). Genes: lipA (DFR44_10534, A0A4R6Y9L8)
  [[Fe-S] cluster scaffold protein carrying a second [4Fe-4S](2+) cluster] + N(6)-octanoyl-L-lysyl-[protein] + 2 oxidized [2Fe-2S]-[ferredoxin] + 2 S-adenosyl-L-methionine + 4 H(+) = [[Fe-S] cluster scaffold protein] + N(6)-[(R)-dihydrolipoyl]-L-lysyl-[protein] + 4 Fe(3+) + 2 hydrogen sulfide + 2 5'-deoxyadenosine + 2 L-methionine + 2 reduced [2Fe-2S]-[ferredoxin] [RHEA:16585]

Pathway: protein lipoylation via endogenous pathway (protein modification) in Hydromonas duriensis.
